Organism: Paracandidimonas soli. Proteins placed by automatic annotation (unreviewed entries).

Member: enoyl-[acyl-carrier-protein] reductase (NADH) (EC 1.3.1.9). Genes: EV686_10246 (A0A4R3VCK3)
  a 2,3-saturated acyl-[ACP] + NAD(+) = a (2E)-enoyl-[ACP] + NADH + H(+) [RHEA:10240]
Member: enoyl-[acyl-carrier-protein] reductase (NADH) (EC 1.3.1.9); trans-2-enoyl-CoA reductase (NAD(+)) (EC 1.3.1.44). Genes: fabV (EV686_1153, A0A4R3UQE3)
  a 2,3-saturated acyl-[ACP] + NAD(+) = a (2E)-enoyl-[ACP] + NADH + H(+) [RHEA:10240]
  a 2,3-saturated acyl-CoA + NAD(+) = a (2E)-enoyl-CoA + NADH + H(+) [RHEA:18177]
Member: beta-ketoacyl-[acyl-carrier-protein] synthase III (EC 2.3.1.180). Genes: fabH (EV686_104212, A0A4R3V6R4)
  malonyl-[ACP] + acetyl-CoA + H(+) = 3-oxobutanoyl-[ACP] + CO2 + CoA [RHEA:12080]
Member: 3-oxoacyl-[acyl-carrier-protein] reductase (EC 1.1.1.100). Genes: EV686_104214 (A0A4R3V2U3)
  a (3R)-hydroxyacyl-[ACP] + NADP(+) = a 3-oxoacyl-[ACP] + NADPH + H(+) [RHEA:17397]
Member: beta-ketoacyl-[acyl-carrier-protein] synthase I (EC 2.3.1.41); beta-ketoacyl-[acyl-carrier-protein] synthase II (EC 2.3.1.179). Genes: EV686_104216 (A0A4R3V6V0)
  a fatty acyl-[ACP] + malonyl-[ACP] + H(+) = a 3-oxoacyl-[ACP] + holo-[ACP] + CO2 [RHEA:22836]
  (9Z)-hexadecenoyl-[ACP] + malonyl-[ACP] + H(+) = 3-oxo-(11Z)-octadecenoyl-[ACP] + holo-[ACP] + CO2 [RHEA:55040]
Other members. Genes: acpP (EV686_104215, A0A4R3V2T9), EV686_105210 (A0A4V2VRI2)

Pathway: fatty acid biosynthesis (lipid metabolism) in Paracandidimonas soli.
